MapMan bin: RNA processing > RNA surveillance > exosome complex > associated co-factor activities > Nuclear Exosome Targeting (NEXT) activation complex
Species: Dioscorea dumetorum
Database: MapMan bin assignment (PLAZA 5.0)
Identifier: 16.4.1.2.3
Parent bin: RNA processing > RNA surveillance > exosome complex > associated co-factor activities
Child terms with annotated genes: RNA processing > RNA surveillance > exosome complex > associated co-factor activities > Nuclear Exosome Targeting (NEXT) activation complex > RNA helicase component MTR4/HEN2 (2)

RNA processing > RNA surveillance > exosome complex > associated co-factor activities > Nuclear Exosome Targeting (NEXT) activation complex > RNA helicase component MTR4/HEN2 (2):
DDU544G0014, DDU506G0055
